One subsystem of AGORA2 Mitsuokella multacida DSM 20544, a genome-scale metabolic model of Mitsuokella multacida DSM 20544, version 2.01: 17 reactions and 22 genes.
Reactions are grouped by the subsystem they have in other AGORA2 strains.

1. acetylglutamate kinase, EC 2.7.2.8
   N-acetyl-L-glutamate(2-) + ATP → N-acetyl-L-gamma-glutamyl phosphate(3-) + ADP  (cytoplasm)
   Genes: 500635.8.981_19_1.peg
   MetaNetX MNXR382

2. N-acetylornithine carbamoyltransferase, EC 2.1.3.9
   N(2)-acetyl-L-ornithine + Carbamoyl phosphate → N-Acetyl-L-citrulline + hydrogenphosphate  (cytoplasm)
   Genes: 500635.8.peg.984
   MetaNetX MNXR8742

3. acetylornithine transaminase, EC 2.6.1.11
   N(2)-acetyl-L-ornithine + 2-Oxoglutarate ⇌ 2-acetamido-5-oxopentanoate + L-glutamate  (cytoplasm)
   Genes: 500635.8.980_7.peg
   MetaNetX MNXR30610

4. glutamate 5-kinase, EC 2.7.2.11
   ATP + L-glutamate → ADP + L-Glutamate 5-phosphate  (cytoplasm)
   Genes: 500635.8.1985.peg
   MetaNetX MNXR32778

5. Adenosylmethionine Decarboxylase, EC 4.1.1.50
   S-Adenosyl-L-methionine + proton ⇌ S-Adenosylmethioninamine + Carbon dioxide  (cytoplasm)
   Genes: 500635.8.peg.1151
   MetaNetX MNXR484

6. amidase, EC 3.5.1.4
   4-Guanidinobutanamide + Water → 4-Guanidinobutanoate + Ammonium  (cytoplasm)
   Genes: 500635.8.peg.2204
   MetaNetX MNXR81677

7. amidase, EC 3.5.1.4
   Water + 2-Phenylacetamide → Ammonium + phenylacetate  (cytoplasm)
   Genes: 500635.8.peg.2204
   MetaNetX MNXR81678

8. amidase, EC 3.5.1.4
   Acetamide + Water → Acetate + Ammonium  (cytoplasm)
   Genes: 500635.8.peg.2204
   MetaNetX MNXR81680

9. amidase, EC 3.5.1.4
   Acrylamide + Water → acrylate + Ammonium  (cytoplasm)
   Genes: 500635.8.peg.2204
   MetaNetX MNXR81681

10. arginine decarboxylase, EC 4.1.1.19
   L-arginine + proton → agmatinium(2+) + Carbon dioxide  (cytoplasm)
   Genes: 500635.8.peg.1150 or 500635.8.peg.740
   MetaNetX MNXR778

11. agmatinase, EC 3.5.3.11
   agmatinium(2+) + Water → Putrescine + Urea  (cytoplasm)
   Genes: 500635.8.peg.1148
   MetaNetX MNXR558

12. urease, EC 3.5.1.5
   Water + 2 proton + Urea → Carbon dioxide + 2 Ammonium  (cytoplasm)
   Genes: 500635.8.peg.268 and 500635.8.peg.269 and 500635.8.peg.270 and 500635.8.peg.271 and 500635.8.peg.272 and 500635.8.peg.273 and 500635.8.peg.274
   MetaNetX MNXR84402

13. L-Erythro-4-Hydroxyglutamate:2-Oxoglutarate Aminotransferase, EC 2.6.1.1
   2-Oxoglutarate + erythro-4-hydroxy-L-glutamate(1-) → 4-hydroxy-2-oxoglutarate(2-) + L-glutamate  (cytoplasm)
   Genes: 500635.8.peg.1003 or 500635.8.peg.1585 or 500635.8.peg.248
   MetaNetX MNXR33771

14. 5-methylthioribose kinase, EC 2.7.1.100
   5-Methylthio-D-ribose + ATP → 5-Methylthio-5-deoxy-D-ribose 1-phosphate + ADP + proton  (cytoplasm)
   Genes: 500635.8.peg.198
   MetaNetX MNXR3651

15. 5-Methylthioribose-1-Phosphate Isomerase, EC 5.3.1.23
   5-Methylthio-5-deoxy-D-ribose 1-phosphate ⇌ 5-Methylthio-5-deoxy-D-ribulose 1-phosphate  (cytoplasm)
   Genes: 500635.8.peg.199
   Rhea 19992; KEGG R04420; MetaNetX MNXR101759

16. L-ProlineNADP+ 5-oxidoreductase, EC 1.5.1.2
   Nicotinamide adenine dinucleotide phosphate + L-proline ⇌ 1-Pyrroline-5-carboxylate + 2 proton + Nicotinamide adenine dinucleotide phosphate - reduced  (cytoplasm)
   Genes: 500635.8.peg.1935
   MetaNetX MNXR7299

17. L-ProlineNAD+ 5-Oxidoreductase, EC 1.5.1.2, 1.5.99.8
   Nicotinamide adenine dinucleotide + L-proline → 1-Pyrroline-5-carboxylate + 2 proton + Nicotinamide adenine dinucleotide - reduced  (cytoplasm)
   Genes: 500635.8.peg.1935
   Rhea 14108; KEGG R01248; MetaNetX MNXR102303

Subsystem: Arginine and proline metabolism